Fructose and mannose metabolism - Pandoraea fibrosis
KEGG pathway pfib00051
Organism: Pandoraea fibrosis (Prokaryotes > Bacteria > Betaproteobacteria > Pandoraea)
The steps and any description are KEGG's general ones. This genome's genes are matched to them by orthology.
Class: Metabolism > Carbohydrate metabolism

GDP-Man biosynthesis, Fru-6P => GDP-Man (module M01000, complete in this genome):
Step 1: D-Fructose 6-phosphate <=> D-Mannose 6-phosphate. D-Mannose 6-phosphate <=> D-Fructose 6-phosphate (R00772, EC 5.3.1.8). Catalysed by mannose-1-phosphate guanylyltransferase / mannose-6-phosphate isomerase: PI93_023490.
Step 2: D-Mannose 6-phosphate <=> D-Mannose 1-phosphate (R01818, EC 5.4.2.8). Catalysed by phosphomannomutase / phosphoglucomutase: PI93_007130.
Step 3: D-Mannose 1-phosphate => GDP-mannose. GTP + D-Mannose 1-phosphate <=> Diphosphate + GDP-mannose (R00885, EC 2.7.7.13). Catalysed by mannose-1-phosphate guanylyltransferase / mannose-6-phosphate isomerase: PI93_023490.

GDP-L-Fuc biosynthesis, GDP-Man => GDP-L-Fuc (module M01016, complete in this genome):
Step 1: GDP-mannose => GDP-4-dehydro-6-deoxy-D-mannose. GDP-mannose <=> GDP-4-dehydro-6-deoxy-D-mannose + H2O (R00888, EC 4.2.1.47). Catalysed by GDPmannose 4,6-dehydratase: gmd (PI93_023500).
Step 2: GDP-4-dehydro-6-deoxy-D-mannose => GDP-L-fucose. GDP-L-fucose + NADP+ <=> GDP-4-dehydro-6-deoxy-D-mannose + NADPH + H+ (R05692, EC 1.1.1.271). Catalysed by GDP-L-fucose synthase: PI93_023495.

Further reactions:
- D-Fructose => D-Fructose 6-phosphate. ATP + D-Fructose <=> ADP + D-Fructose 6-phosphate (R00760, EC 2.7.1.4). Catalysed by fructokinase: PI93_022635.
- D-Fructose 1,6-bisphosphate => D-Fructose 6-phosphate. D-Fructose 1,6-bisphosphate + H2O <=> D-Fructose 6-phosphate + Orthophosphate (R00762, EC 3.1.3.11). Catalysed by fructose-1,6-bisphosphatase I: PI93_011020.
- D-Fructose 1,6-bisphosphate <=> D-Glyceraldehyde 3-phosphate. D-Fructose 1,6-bisphosphate <=> Glycerone phosphate + D-Glyceraldehyde 3-phosphate (R01068, EC 4.1.2.13). Catalysed by fructose-bisphosphate aldolase, class II: PI93_009985.
- D-Glyceraldehyde 3-phosphate <=> Glycerone phosphate (R01015, EC 5.3.1.1). Catalysed by triosephosphate isomerase (TIM): PI93_018490.
- D-Fructose 1-phosphate <=> Glycerone phosphate + D-Glyceraldehyde (R02568, EC 4.1.2.13). Catalysed by fructose-bisphosphate aldolase, class II: PI93_009985.
- D-Mannose => D-Mannose 6-phosphate. Protein N(pi)-phospho-L-histidine + D-Mannose <=> Protein histidine + D-Mannose 6-phosphate (R02630, EC 2.7.1.191). Catalysed by mannose PTS system EIIA component: PI93_002335.
- 2,4-Diketo-3-deoxy-L-fuconate => (S)-Lactate. 2,4-Diketo-3-deoxy-L-fuconate + H2O <=> (S)-Lactate + Pyruvate (R10691, EC 3.7.1.26). Catalysed by 2,4-didehydro-3-deoxy-L-rhamnonate hydrolase: PI93_020805, PI93_015000.
- 2-Dehydro-3-deoxy-L-fuconate => 2,4-Diketo-3-deoxy-L-fuconate. 2-Dehydro-3-deoxy-L-fuconate + NAD+ <=> 2,4-Diketo-3-deoxy-L-fuconate + NADH + H+ (R10690, EC 1.1.1.434). Catalysed by 2-dehydro-3-deoxy-L-fuconate 4-dehydrogenase: PI93_017245.

Modules complete in this genome:
- GDP-L-Fuc biosynthesis, GDP-Man => GDP-L-Fuc (M01016)
- GDP-Man biosynthesis, Fru-6P => GDP-Man (M01000)
